Trehalose biosynthesis in Micrococcus endophyticus

Class: Glycan biosynthesis. Proteins placed by automatic annotation (unreviewed entries).

Other members. Genes: HDA33_001520 (A0A7W9N193)
